Phenylacetate degradation in Oleidesulfovibrio alaskensis G20

Class: Aromatic compound metabolism. Proteins placed by automatic annotation (unreviewed entries).

Member: phenylacetate--CoA ligase (EC 6.2.1.30). Genes: Dde_2084 (Q30ZL5), Dde_0972 (Q313X3)
  2-phenylacetate + ATP + CoA = phenylacetyl-CoA + AMP + diphosphate [RHEA:20956]
